CDP-diacylglycerol biosynthesis in Alicycliphilus denitrificans K601

Class: Phospholipid metabolism. Proteins placed by automatic annotation (unreviewed entries).

Sub-pathway: CDP-diacylglycerol from sn-glycerol 3-phosphate
Step 3 of 3: phosphatidate cytidylyltransferase (EC 2.7.7.41). Genes: Alide2_3465 (F4GAT2)
  a 1,2-diacyl-sn-glycero-3-phosphate + CTP + H(+) = a CDP-1,2-diacyl-sn-glycerol + diphosphate [RHEA:16229]
